Carbon fixation pathways in prokaryotes - Thermococcus camini
KEGG pathway tcq00720
Organism: Thermococcus camini (Prokaryotes > Archaea > Methanobacteriota > Thermococcus)
The steps and any description are KEGG's general ones. This genome's genes are matched to them by orthology.
Class: Metabolism > Energy metabolism

Reactions:
* (S)-Methylmalonyl-CoA => (R)-Methylmalonyl-CoA. (R)-Methylmalonyl-CoA <=> (S)-Methylmalonyl-CoA (R02765, EC 5.1.99.1). Catalysed by methylmalonyl-CoA/ethylmalonyl-CoA epimerase: TIRI35C_1536.
* (R)-Methylmalonyl-CoA <=> Succinyl-CoA (R00833, EC 5.4.99.2). Catalysed by methylmalonyl-CoA mutase, N-terminal domain: TIRI35C_1578; methylmalonyl-CoA mutase, C-terminal domain: TIRI35C_1538.
* Acetoacetyl-CoA => Acetyl-CoA. 2 Acetyl-CoA <=> CoA + Acetoacetyl-CoA (R00238, EC 2.3.1.9). Catalysed by acetyl-CoA C-acetyltransferase: TIRI35C_1773.
* Acetyl-CoA => Pyruvate. 2 Reduced ferredoxin + Acetyl-CoA + CO2 + 2 H+ <=> 2 Oxidized ferredoxin + Pyruvate + CoA (R01196, EC 1.2.7.1, 1.2.7.11). Catalysed by pyruvate ferredoxin oxidoreductase alpha subunit: porA (TIRI35C_1964); pyruvate ferredoxin oxidoreductase beta subunit: porB (TIRI35C_1965); pyruvate ferredoxin oxidoreductase delta subunit: porD (TIRI35C_1963); 2-oxoglutarate/2-oxoacid ferredoxin oxidoreductase subunit alpha: korA (TIRI35C_0964), korA (TIRI35C_0969), TIRI35C_1287; 2-oxoglutarate/2-oxoacid ferredoxin oxidoreductase subunit beta: korB (TIRI35C_0963), korB (TIRI35C_0968), TIRI35C_1288; 2-oxoisovalerate/pyruvate ferredoxin oxidoreductase gamma subunit: porG (TIRI35C_1959).
* Pyruvate => Phosphoenolpyruvate. ATP + Pyruvate + H2O <=> AMP + Phosphoenolpyruvate + Orthophosphate (R00199, EC 2.7.9.2). Catalysed by pyruvate, water dikinase: ppsA (TIRI35C_0545).
* Phosphoenolpyruvate => Oxaloacetate. Orthophosphate + Oxaloacetate <=> H2O + Phosphoenolpyruvate + CO2 (R00345, EC 4.1.1.31). Catalysed by phosphoenolpyruvate carboxylase: ppcA (TIRI35C_1437).
* Pyruvate => Oxaloacetate. ATP + Pyruvate + HCO3- <=> ADP + Orthophosphate + Oxaloacetate (R00344, EC 6.4.1.1). Catalysed by pyruvate carboxylase subunit B: pycB (TIRI35C_1330).
* Succinyl-CoA => 2-Oxoglutarate. 2 Reduced ferredoxin + Succinyl-CoA + CO2 + 2 H+ <=> 2 Oxidized ferredoxin + 2-Oxoglutarate + CoA (R01197, EC 1.2.7.11, 1.2.7.3). Catalysed by 2-oxoglutarate/2-oxoacid ferredoxin oxidoreductase subunit alpha: korA, TIRI35C_1287; 2-oxoglutarate/2-oxoacid ferredoxin oxidoreductase subunit beta: korB, TIRI35C_1288; 2-oxoglutarate ferredoxin oxidoreductase subunit delta: TIRI35C_0970; 2-oxoglutarate ferredoxin oxidoreductase subunit gamma: korC (TIRI35C_0962), korC (TIRI35C_0965).
